Organism: Micropruina glycogenica. Proteins placed by automatic annotation (unreviewed entries).

Sub-pathway: IMP from 5-formamido-1-(5-phospho-D-ribosyl)imidazole-4-carboxamide
Step 1 of 1: IMP cyclohydrolase (EC 3.5.4.10); phosphoribosylaminoimidazolecarboxamide formyltransferase (EC 2.1.2.3). Genes: purH (MPLG2_2265, A0A2N9JGT1)
  IMP + H2O = 5-formamido-1-(5-phospho-D-ribosyl)imidazole-4-carboxamide [RHEA:18445]
  (6R)-10-formyltetrahydrofolate + 5-amino-1-(5-phospho-beta-D-ribosyl)imidazole-4-carboxamide = 5-formamido-1-(5-phospho-D-ribosyl)imidazole-4-carboxamide + (6S)-5,6,7,8-tetrahydrofolate [RHEA:22192]

Sub-pathway: N(1)-(5-phospho-D-ribosyl)glycinamide from 5-phospho-alpha-D-ribose 1-diphosphate
Step 1 of 2: amidophosphoribosyltransferase (EC 2.4.2.14). Genes: purF (MPLG2_0194, A0A2N9JCH1)
  5-phospho-beta-D-ribosylamine + L-glutamate + diphosphate = 5-phospho-alpha-D-ribose 1-diphosphate + L-glutamine + H2O [RHEA:14905]
Step 2 of 2: phosphoribosylamine--glycine ligase (EC 6.3.4.13). Genes: purD (MPLG2_0179, A0A2N9JCL4)
  5-phospho-beta-D-ribosylamine + glycine + ATP = N(1)-(5-phospho-beta-D-ribosyl)glycinamide + ADP + phosphate + H(+) [RHEA:17453]

Sub-pathway: N(2)-formyl-N(1)-(5-phospho-D-ribosyl)glycinamide from N(1)-(5-phospho-D-ribosyl)glycinamide (10-formyl THF route)
Step 1 of 1: phosphoribosylglycinamide formyltransferase 1 (EC 2.1.2.2). Genes: purN (MPLG2_2266, A0A2N9JHR6)
  N(1)-(5-phospho-beta-D-ribosyl)glycinamide + (6R)-10-formyltetrahydrofolate = N(2)-formyl-N(1)-(5-phospho-beta-D-ribosyl)glycinamide + (6S)-5,6,7,8-tetrahydrofolate + H(+) [RHEA:15053]

Sub-pathway: 5-amino-1-(5-phospho-D-ribosyl)imidazole from N(2)-formyl-N(1)-(5-phospho-D-ribosyl)glycinamide
Step 1 of 2: phosphoribosylformylglycinamidine synthase (EC 6.3.5.3). Genes: purL (MPLG2_0191, A0A2N9JAN0), purS (MPLG2_0188, A0A2N9JCW8)
  N(2)-formyl-N(1)-(5-phospho-beta-D-ribosyl)glycinamide + L-glutamine + ATP + H2O = 2-formamido-N(1)-(5-O-phospho-beta-D-ribosyl)acetamidine + L-glutamate + ADP + phosphate + H(+) [RHEA:17129]
Step 1 of 2: phosphoribosylformylglycinamidine synthase (EC 6.3.5.3); glutaminase (EC 3.5.1.2). Genes: purQ (MPLG2_0189, A0A2N9JCM6)
  N(2)-formyl-N(1)-(5-phospho-beta-D-ribosyl)glycinamide + L-glutamine + ATP + H2O = 2-formamido-N(1)-(5-O-phospho-beta-D-ribosyl)acetamidine + L-glutamate + ADP + phosphate + H(+) [RHEA:17129]
  L-glutamine + H2O = L-glutamate + NH4(+) [RHEA:15889]
Step 2 of 2: phosphoribosylformylglycinamidine cyclo-ligase (EC 6.3.3.1). Genes: purM (MPLG2_0195, A0A2N9JAP1)
  2-formamido-N(1)-(5-O-phospho-beta-D-ribosyl)acetamidine + ATP = 5-amino-1-(5-phospho-beta-D-ribosyl)imidazole + ADP + phosphate + H(+) [RHEA:23032]

Sub-pathway: 5-amino-1-(5-phospho-D-ribosyl)imidazole-4-carboxylate from 5-amino-1-(5-phospho-D-ribosyl)imidazole (N5-CAIR route)
Step 1 of 2: 5-(carboxyamino)imidazole ribonucleotide synthase (EC 6.3.4.18). Genes: purK (MPLG2_2188, A0A2N9JI58)
  5-amino-1-(5-phospho-beta-D-ribosyl)imidazole + hydrogencarbonate + ATP = 5-carboxyamino-1-(5-phospho-D-ribosyl)imidazole + ADP + phosphate + 2 H(+) [RHEA:19317]
Step 2 of 2: 5-(carboxyamino)imidazole ribonucleotide mutase (EC 5.4.99.18). Genes: purE (MPLG2_2187, A0A2N9JIE7)
  5-carboxyamino-1-(5-phospho-D-ribosyl)imidazole + H(+) = 5-amino-1-(5-phospho-D-ribosyl)imidazole-4-carboxylate [RHEA:13193]

Sub-pathway: 5-amino-1-(5-phospho-D-ribosyl)imidazole-4-carboxamide from 5-amino-1-(5-phospho-D-ribosyl)imidazole-4-carboxylate
Step 1 of 2: phosphoribosylaminoimidazolesuccinocarboxamide synthase (EC 6.3.2.6). Genes: purC (MPLG2_0187, A0A2N9JBT6)
  5-amino-1-(5-phospho-D-ribosyl)imidazole-4-carboxylate + L-aspartate + ATP = (2S)-2-[5-amino-1-(5-phospho-beta-D-ribosyl)imidazole-4-carboxamido]succinate + ADP + phosphate + 2 H(+) [RHEA:22628]
Step 2 of 2: adenylosuccinate lyase (EC 4.3.2.2). Genes: MPLG2_0181 (A0A2N9JAM1)
  (2S)-2-[5-amino-1-(5-phospho-beta-D-ribosyl)imidazole-4-carboxamido]succinate = 5-amino-1-(5-phospho-beta-D-ribosyl)imidazole-4-carboxamide + fumarate [RHEA:23920]
  N(6)-(1,2-dicarboxyethyl)-AMP = fumarate + AMP [RHEA:16853]

Sub-pathway: formate from 10-formyl-5,6,7,8-tetrahydrofolate
Step 1 of 1: formyltetrahydrofolate deformylase (EC 3.5.1.10). Genes: purU (MPLG2_2256, A0A2N9JHQ7)
  (6R)-10-formyltetrahydrofolate + H2O = (6S)-5,6,7,8-tetrahydrofolate + formate + H(+) [RHEA:19833]

Pathway: IMP biosynthesis via de novo pathway (purine metabolism) in Micropruina glycogenica.
